# Steroid degradation - Streptomyces durmitorensis
KEGG pathway sdur00984
Organism: Streptomyces durmitorensis (Prokaryotes > Bacteria > Actinomycetota > Streptomyces)
The steps and any description are KEGG's general ones. This genome's genes are matched to them by orthology.
Class: Metabolism > Xenobiotics biodegradation and metabolism

[Reactions]
  Cholesterol => Cholest-4-en-3-one. Cholesterol + Oxygen <=> Cholest-4-en-3-one + Hydrogen peroxide (R01459, EC 1.1.3.6). Catalysed by cholesterol oxidase: M4V62_07090, M4V62_17980.
  Cholest-4-en-3-one => Delta4-Dafachronic acid. Cholest-4-en-3-one + 6 Reduced ferredoxin + 6 H+ + 3 Oxygen <=> Delta4-Dafachronic acid + 6 Oxidized ferredoxin + 4 H2O (R11357, EC 1.14.15.29). Catalysed by cholest-4-en-3-one 26-monooxygenase: M4V62_29200.
  3-Hydroxy-9,10-secoandrosta-1,3,5(10)-triene-9,17-dione => 3,4-Dihydroxy-9,10-secoandrosta-1,3,5(10)-triene-9,17-dione. 3-Hydroxy-9,10-secoandrosta-1,3,5(10)-triene-9,17-dione + Reduced FMN + Oxygen <=> 3,4-Dihydroxy-9,10-secoandrosta-1,3,5(10)-triene-9,17-dione + FMN + H2O (R09819, EC 1.14.14.12). Catalysed by 3-hydroxy-9,10-secoandrosta-1,3,5(10)-triene-9,17-dione monooxygenase reductase component: M4V62_24115.
  3-[(3aS,4S,7aS)-7a-Methyl-1,5-dioxo-octahydro-1H-inden-4-yl]propanoate => 3-[(3aS,4S,7aS)-7a-Methyl-1,5-dioxo-octahydro-1H-inden-4-yl]propanoyl-CoA. ATP + 3-[(3aS,4S,7aS)-7a-Methyl-1,5-dioxo-octahydro-1H-inden-4-yl]propanoate + CoA <=> AMP + Diphosphate + 3-[(3aS,4S,7aS)-7a-Methyl-1,5-dioxo-octahydro-1H-inden-4-yl]propanoyl-CoA (R10769, EC 6.2.1.41). Catalysed by HIP---CoA ligase: M4V62_24190.

[Compounds on the reference map, across all species]
Cholesterol; Androstenedione; Testosterone; Cholest-4-en-3-one; 5alpha-Androstane-3,17-dione; Dehydroepiandrosterone; 3,4-Dihydroxy-9,10-secoandrosta-1,3,5(10)-triene-9,17-dione; 3-Hydroxy-5,9,17-trioxo-4,5:9,10-disecoandrosta-1(10),2-dien-4-oate; Epiandrosterone; 2-Hydroxy-cis-hex-2,4-dienoate; 9alpha-Hydroxyandrosta-1,4-diene-3,17-dione; 3-Hydroxy-9,10-secoandrosta-1,3,5(10)-triene-9,17-dione; Androsta-1,4-diene-3,17-dione; 3-[(3aS,4S,7aS)-7a-Methyl-1,5-dioxo-octahydro-1H-inden-4-yl]propanoate; 5-Androstene-3,17-dione; 3-[(3aS,4S,7aS)-7a-Methyl-1,5-dioxo-octahydro-1H-inden-4-yl]propanoyl-CoA; (25R)-3-Oxocholest-4-en-26-oate; Delta4-Dafachronic acid
